L-lysine degradation via saccharopine pathway in Dissoconium aciculare CBS 342.82

Class: Amino-acid degradation. Proteins placed by automatic annotation (unreviewed entries).

Other members. Genes: K489DRAFT_377459 (A0A6J3MBB3)
